Cysteine Metabolism in Lentzea albida DSM 44437
Subsystem of EMBL GEMs Lentzea albida DSM 44437, a genome-scale metabolic model of Lentzea albida DSM 44437. It holds 9 reactions and 24 genes.
The model file names no subsystems; reactions are grouped by the subsystem or pathway that their identifiers have in BiGG, VMH, KEGG or MetaCyc, so a group may be only a fragment of its pathway.

1. Alanyl aminopeptidase (cys-gly), EC 3.4.13.18
   Cys-Gly + H2O → L-Cysteine + Glycine  (cytosol)
   Genes: WP_089909741.1 or WP_089922191.1 or WP_089922487.1

2. Cysteine Desulfhydrase, EC 4.4.1.8
   L-Cysteine + H2O → Hydrogen sulfide + Ammonium + Pyruvate  (cytosol)
   Genes: WP_089913047.1 or WP_089913486.1 or WP_089919430.1

3. Cysteine synthase, EC 2.5.1.65
   O-Acetyl-L-serine + Hydrogen sulfide → Acetate + L-Cysteine + H+  (cytosol)
   Genes: WP_089915614.1 or WP_089915908.1 or WP_089918157.1 or WP_089921973.1 or WP_089924877.1

4. Sulfate adenyltransferase, EC 2.7.7.4
   ATP + GTP + H2O + Sulfate → Adenosine 5'-phosphosulfate + GDP + Phosphate + Diphosphate  (cytosol)
   Genes: WP_089915307.1 or (WP_089917401.1 and WP_089919360.1) or (WP_089919360.1 and WP_089922285.1) or (WP_089919362.1 and WP_089922309.1)

5. Adenylyl-sulfate kinase, EC 2.7.1.25
   Adenosine 5'-phosphosulfate + ATP → ADP + H+ + 3'-Phosphoadenylyl sulfate  (cytosol)
   Genes: WP_089919362.1 and WP_089922309.1

6. Phosphoadenylyl-sulfate reductase (thioredoxin), EC 1.8.4.8
   3'-Phosphoadenylyl sulfate + Reduced thioredoxin → 2 H+ + Adenosine 3',5'-bisphosphate + Sulfite + Oxidized thioredoxin  (cytosol)
   Genes: WP_089922310.1 or WP_089927392.1 or WP_089927914.1

7. 3',5'-bisphosphate nucleotidase, EC 3.1.3.7
   H2O + Adenosine 3',5'-bisphosphate → AMP + Phosphate  (cytosol)

8. Serine O-acetyltransferase, EC 2.3.1.30
   Acetyl-CoA + L-Serine ⇌ O-Acetyl-L-serine + CoA  (cytosol)
   Genes: WP_089912772.1 or WP_089918325.1 or WP_089926211.1

9. O-acetyl-L-serine sulfhydrylase, EC 2.5.1.47
   O-Acetyl-L-serine + Thiosulfate → Acetate + S-Sulfo-L-cysteine  (cytosol)
   Genes: WP_089911453.1